One subsystem of EMBL GEMs Pseudomonas pachastrellae JCM 12285, a genome-scale metabolic model of Pseudomonas pachastrellae JCM 12285: 43 reactions and 53 genes.
The model file names no subsystems; reactions are grouped by the subsystem or pathway that their identifiers have in BiGG, VMH, KEGG or MetaCyc, so a group may be only a fragment of its pathway.

reaction | equation | compartment | EC | gene rule | PMID
2 Phosphoglycolate transport inout via proton symport | H+ [extracellular space] + 2-Phosphoglycolate [extracellular space] ⇌ 2-Phosphoglycolate [cytosol] + H+ [cytosol] | several | - | - | -
Agmatine/putrescine antiporter (periplasm) | Putrescine [cytosol] + Agmatine [periplasm] ⇌ Agmatine [cytosol] + Putrescine [periplasm] | several | - | BM116_RS11530 [WP_083724672_1] | -
L-arabinose transport via proton symport | L-Arabinose [extracellular space] + H+ [extracellular space] ⇌ L-Arabinose [cytosol] + H+ [cytosol] | several | - | WP_083726724.1 | -
Cadminum transport out via antiport | Cadmium [cytosol] + H+ [extracellular space] + Potassium [extracellular space] → H+ [cytosol] + Potassium [cytosol] + Cadmium [extracellular space] | several | - | BM116_RS05945 [WP_083726490_1] | -
Citrate transport in via Mn complex | Citrate [extracellular space] + H+ [extracellular space] + Mn2+ [extracellular space] → Citrate [cytosol] + H+ [cytosol] + Mn2+ [cytosol] | several | - | - | -
Citrate transport in via Ni complex | Citrate [extracellular space] + H+ [extracellular space] + Nickel [extracellular space] → Citrate [cytosol] + H+ [cytosol] + Nickel [cytosol] | several | - | - | -
Cobalt (Co+2) transport via diffusion (extracellular to cytoplasm) | Co2+ [cytosol] ⇌ Co2+ [extracellular space] | several | - | - | -
Copper export via ATPase | ATP [cytosol] + Cu2+ [cytosol] + H2O [cytosol] → ADP [cytosol] + H+ [cytosol] + Phosphate [cytosol] + Cu2+ [extracellular space] | several | 3.6.3.4 | BM116_RS13670 [WP_083726611_1] | -
Diacetyl transport out via proton antiport | H+ [extracellular space] + Diacetyl [cytosol] → H+ [cytosol] + Diacetyl [extracellular space] | several | - | - | -
D-alanine transport via proton symport | D-Alanine [extracellular space] + H+ [extracellular space] ⇌ D-Alanine [cytosol] + H+ [cytosol] | several | - | BM116_RS07090 [WP_083725303_1] or BM116_RS05145 [WP_083728651_1] or BM116_RS01015 [WP_090474940_1] | -
D-serine transport via proton symport | H+ [extracellular space] + D-Serine [extracellular space] ⇌ H+ [cytosol] + D-Serine [cytosol] | several | - | BM116_RS01015 [WP_090474940_1] | -
Ferric iron uptake, plasma membrane | Fe3+ [extracellular space] → Fe3+ [cytosol] | several | - | efeB [WP_083727195_1] and efeU [WP_083727199_1] and efeO [WP_083727245_1] | -
Formate transport in via proton symport | Formate [extracellular space] + H+ [extracellular space] → Formate [cytosol] + H+ [cytosol] | several | - | BM116_RS16795 [WP_083728818_1] | -
D-fructose transport via PEP:Pyr PTS | Phosphoenolpyruvate [cytosol] + D-Fructose [extracellular space] → D-Fructose 1-phosphate [cytosol] + Pyruvate [cytosol] | several | - | ptsP [WP_083727943_1] and ptsN [WP_083728965_1] and BM116_RS02120 [WP_083728969_1] | -
Glucose 1 phosphate transport via phosphate antiport | 2 Phosphate [cytosol] + D-Glucose 1-phosphate [extracellular space] → D-Glucose 1-phosphate [cytosol] + 2 Phosphate [extracellular space] | several | - | - | -
D-galacturonate transport via proton symport, reversible | D-Galacturonate [extracellular space] + H+ [extracellular space] ⇌ D-Galacturonate [cytosol] + H+ [cytosol] | several | - | BM116_RS06770 [WP_083727880_1] | -
D-glucuronate transport via proton symport, reversible | D-Glucuronate [extracellular space] + H+ [extracellular space] ⇌ D-Glucuronate [cytosol] + H+ [cytosol] | several | - | BM116_RS06770 [WP_083727880_1] | -
Na+/glutamate symport | L-Glutamate [extracellular space] + Sodium [extracellular space] → L-Glutamate [cytosol] + Sodium [cytosol] | several | - | gltS [WP_090474988_1] | -
Glycine betaine transport via proton symport, reversible | Glycine betaine [extracellular space] + H+ [extracellular space] ⇌ Glycine betaine [cytosol] + H+ [cytosol] | several | - | BM116_RS05850 [WP_083726526_1] | -
Hexadecanoate transport via proton symport | H+ [periplasm] + Hexadecanoate (n-C16:0) [periplasm] → H+ [cytosol] + Hexadecanoate (n-C16:0) [cytosol] | several | - | BM116_RS15230 [WP_083727211_1] or BM116_RS16515 [WP_083727835_1] | -
Mercury transport | Hg2+ [extracellular space] ⇌ Hg2+ [cytosol] | several | - | - | -
L isoleucine reversible transport via proton symport | H+ [extracellular space] + L-Isoleucine [extracellular space] ⇌ H+ [cytosol] + L-Isoleucine [cytosol] | several | - | WP_090475261.1 | -
L leucine reversible transport via proton symport | H+ [extracellular space] + L-Leucine [extracellular space] ⇌ H+ [cytosol] + L-Leucine [cytosol] | several | - | WP_090475261.1 | -
L-leucine transport in via sodium symport | L-Leucine [periplasm] + Sodium [periplasm] ⇌ L-Leucine [cytosol] + Sodium [cytosol] | several | - | WP_090475261.1 | -
D-mannose transport via PEP:Pyr PTS | Phosphoenolpyruvate [cytosol] + D-Mannose [extracellular space] → D-Mannose 6-phosphate [cytosol] + Pyruvate [cytosol] | several | - | ptsP [WP_083727943_1] and ptsN [WP_083728965_1] and BM116_RS02120 [WP_083728969_1] | -
Magnesium transport in/out via permease (no H+) | Magnesium [extracellular space] → Magnesium [cytosol] | several | - | mgtE [WP_083724806_1] or mgtE [WP_083728860_1] | -
Methanesulfonate transport via ABC system | ATP [cytosol] + H2O [cytosol] + Methanesulfonate [extracellular space] → ADP [cytosol] + H+ [cytosol] + Methanesulfonate [cytosol] + Phosphate [cytosol] | several | - | BM116_RS10390 [WP_083725543_1] and BM116_RS06150 [WP_083726416_1] and WP_083728064.1 | -
NADH: quinone oxidoreductas, NQR-type | 4 H+ [cytosol] + Sodium [cytosol] + NADH [cytosol] + Ubiquinone-8 [cytosol] → NAD+ [cytosol] + Ubiquinol-8 [cytosol] + 3 H+ [periplasm] + Sodium [periplasm] | several | - | nqrF [WP_083725961_1] and BM116_RS14350 [WP_083725963_1] and BM116_RS14355 [WP_083725965_1] and BM116_RS14360 [WP_083725967_1] and BM116_RS14365 [WP_083725969_1] and nqrE [WP_083726043_1] | -
Sodium proton antiporter (H:NA is 2) | Sodium [cytosol] + 2 H+ [extracellular space] → 2 H+ [cytosol] + Sodium [extracellular space] | several | - | BM116_RS09370 [WP_083724177_1] | -
Ammonia ireversible transport (periplasm) | H+ [periplasm] + Ammonium [periplasm] → H+ [cytosol] + Ammonium [cytosol] | several | - | BM116_RS10300 [WP_083725579_1] or amt [WP_083725617_1] | -
Nitrate transport in via proton symport | H+ [extracellular space] + Nitrate [extracellular space] → H+ [cytosol] + Nitrate [cytosol] | several | - | BM116_RS15945 [WP_083726262_1] | -
Octadecanoate transport via proton symport | H+ [periplasm] + Octadecanoate (n-C18:0) [periplasm] → H+ [cytosol] + Octadecanoate (n-C18:0) [cytosol] | several | - | BM116_RS09195 [WP_083724121_1] | -
Octadecenoate transport via proton symport | H+ [periplasm] + Octadecenoate (n-C18:1) [periplasm] → H+ [cytosol] + Octadecenoate (n-C18:1) [cytosol] | several | - | BM116_RS09195 [WP_083724121_1] | -
Phosphate transport in/out via three Na+ symporter | 3 Sodium [extracellular space] + Phosphate [extracellular space] → 3 Sodium [cytosol] + Phosphate [cytosol] | several | - | BM116_RS07700 [WP_083724019_1] | -
Ferredoxin:NAD oxidoreductase ( 2 protons traslocation) | 3 H+ [cytosol] + NAD+ [cytosol] + Ferredoxin (reduced form 4:2) [cytosol] → NADH [cytosol] + 2 H+ [extracellular space] + Ferredoxin (oxidized form 4:2) [cytosol] | several | - | BM116_RS15850 [WP_083726298_1] and rsxG [WP_083726300_1] and rsxD [WP_083726302_1] and rsxC [WP_083726304_1] and rsxB [WP_083726306_1] and rsxA [WP_083726308_1] | -
Sulfate transport in via proton symport | H+ [extracellular space] + Sulfate [extracellular space] → H+ [cytosol] + Sulfate [cytosol] | several | - | WP_083723787.1 or WP_083728068.1 | -
Sulfur diffusion | Sulfur [extracellular space] ⇌ Sulfur [cytosol] | several | - | none (spontaneous) | -
Sulfate transport via ABC system | ATP [cytosol] + H2O [cytosol] + Sulfate [extracellular space] → ADP [cytosol] + H+ [cytosol] + Phosphate [cytosol] + Sulfate [cytosol] | several | 3.6.3.25 | WP_083728068.1 or (BM116_RS15075 [WP_083729350_1] and cysW [WP_083729352_1] and cysT [WP_083729354_1] and cysP [WP_083729356_1]) | -
Taurine transport via ABC system | ATP [cytosol] + H2O [cytosol] + Taurine [extracellular space] → ADP [cytosol] + H+ [cytosol] + Phosphate [cytosol] + Taurine [cytosol] | several | 3.6.3.36 | (BM116_RS10390 [WP_083725543_1] and BM116_RS06150 [WP_083726416_1] and WP_083728064.1) or (BM116_RS10385 [WP_083725545_1] and BM116_RS06155 [WP_083726414_1] and BM116_RS05175 [WP_083728657_1]) | -
Thiosulfate transport via ABC system | ATP [cytosol] + H2O [cytosol] + Thiosulfate [extracellular space] → ADP [cytosol] + H+ [cytosol] + Phosphate [cytosol] + Thiosulfate [cytosol] | several | 3.6.3.25 | WP_083728068.1 or (BM116_RS15075 [WP_083729350_1] and cysW [WP_083729352_1] and cysT [WP_083729354_1] and cysP [WP_083729356_1]) | -
Uracil transport in via proton symport | H+ [extracellular space] + Uracil [extracellular space] → H+ [cytosol] + Uracil [cytosol] | several | - | BM116_RS07915 [WP_083723937_1] or BM116_RS02520 [WP_083726133_1] | -
L valine reversible transport via proton symport | H+ [extracellular space] + L-Valine [extracellular space] ⇌ H+ [cytosol] + L-Valine [cytosol] | several | - | WP_090475261.1 | -
Zinc transport out via antiport | Zinc [cytosol] + H+ [extracellular space] + Potassium [extracellular space] → H+ [cytosol] + Potassium [cytosol] + Zinc [extracellular space] | several | - | BM116_RS05945 [WP_083726490_1] | -

Subsystem: Transport